Aminoacyl-tRNA synthetases in Natronomonas pharaonis DSM 2160

Genome GCF_000026045.1 (Euryarchaeota); 21 of 26 orthologous groups present.

- AlaS, Alanyl-tRNA synthetase (COG0013; EC 6.1.1.7): NP_RS01800 (WP_011322082.1, 932 aa)
- AsnS, Aspartyl/asparaginyl-tRNA synthetase (COG0017; EC 6.1.1.22): NP_RS02930 (WP_011322311.1, 433 aa)
- ArgS, Arginyl-tRNA synthetase (COG0018; EC 6.1.1.19): NP_RS00170 (WP_011321763.1, 580 aa)
- CysS, Cysteinyl-tRNA synthetase (COG0215; EC 6.1.1.16): NP_RS10955 (WP_011323926.1, 497 aa)
- GatA, Asp-tRNAAsn/Glu-tRNAGln amidotransferase A subunit or related amidase (COG0154; EC 6.3.5.7): NP_RS00640 (WP_011321858.1, 477 aa), NP_RS03645 (WP_011322454.1, 423 aa), NP_RS11275 (WP_011323989.1, 477 aa)
- GatB, Asp-tRNAAsn/Glu-tRNAGln amidotransferase B subunit (COG0064): NP_RS03055 (WP_011322337.1, 496 aa)
- GatC, Asp-tRNAAsn/Glu-tRNAGln amidotransferase C subunit (COG0721): NP_RS03640 (WP_011322453.1, 89 aa)
- GRS1, Glycyl-tRNA synthetase (COG0423; EC 6.1.1.14): NP_RS00840 (WP_011321893.1, 578 aa)
- HisS, Histidyl-tRNA synthetase (COG0124; EC 6.1.1.21): NP_RS12420 (WP_011324223.1, 432 aa)
- IleS, Isoleucyl-tRNA synthetase (COG0060; EC 6.1.1.5): NP_RS01560 (WP_011322032.1, 1061 aa)
- LeuS, Leucyl-tRNA synthetase (COG0495; EC 6.1.1.4): NP_RS01170 (WP_011321953.1, 880 aa)
- LysS, Lysyl-tRNA synthetase (class I) (COG1384; EC 6.1.1.6): NP_RS05600 (WP_011322853.1, 545 aa)
- MetG, Methionyl-tRNA synthetase (COG0143; EC 6.1.1.10): NP_RS02990 (WP_011322323.1, 698 aa)
- PheS, Phenylalanyl-tRNA synthetase alpha subunit (COG0016; EC 6.1.1.20): NP_RS01770 (WP_011322075.1, 504 aa)
- PheT, Phenylalanyl-tRNA synthetase beta subunit (COG0072; EC 6.1.1.20): NP_RS01765 (WP_011322074.1, 572 aa)
- ProS, Prolyl-tRNA synthetase (COG0442; EC 6.1.1.15): NP_RS04460 (WP_011322621.1, 482 aa)
- SerS, Seryl-tRNA synthetase (COG0172; EC 6.1.1.11): NP_RS04210 (WP_011322570.1, 456 aa)
- TrpS, Tryptophanyl-tRNA synthetase (COG0180; EC 6.1.1.2): NP_RS01145 (WP_011321948.1, 516 aa)
- TyrS, Tyrosyl-tRNA synthetase (COG0162; EC 6.1.1.1): NP_RS06935 (WP_011323121.1, 345 aa)
- ThrS, Threonyl-tRNA synthetase (COG0441; EC 6.1.1.3): NP_RS05950 (WP_011322922.1, 642 aa)
- ValS, Valyl-tRNA synthetase (COG0525; EC 6.1.1.9): NP_RS00725 (WP_011321874.1, 872 aa)
Not found in this genome: AspS (COG0173), GlyS (COG0751), GlyQ (COG0752), LysU (COG1190), SepRS (COG2024)
